# Protein biosynthesis > organelle machinery > plastidial ribosome > small ribosomal subunit proteome > component psPSRP3

Organism: Arabidopsis thaliana
Source: MapMan bin assignment (PLAZA 5.0)

Genes assigned to this bin (2):
- PSRP3/1 (Ribosomal protein PSRP-3/Ycf65)
- PSRP3/2 (Ribosomal protein PSRP-3/Ycf65)

Identifier: 17.7.2.2.23
Parent bin: Protein biosynthesis > organelle machinery > plastidial ribosome > small ribosomal subunit proteome
